Pathway: Carbon fixation in photosynthetic organisms - Halocella sp. SP3-1
KEGG pathway hals00710
Organism: Halocella sp. SP3-1 (Prokaryotes > Bacteria > Clostridia > Halocella)
Genes are placed on KEGG's reference pathway by orthology. The organism may not use every step.
Class: Metabolism > Energy metabolism

## Reductive pentose phosphate cycle (Calvin cycle) (module M00165, partly present)
(1) CO2 + D-Ribulose 1,5-bisphosphate => 3-Phospho-D-glycerate. Reaction R00024. No gene is listed for this step.
(2) 3-Phospho-D-glycerate => 3-Phospho-D-glyceroyl phosphate. ATP + 3-Phospho-D-glycerate <=> ADP + 3-Phospho-D-glyceroyl phosphate (R01512, EC 2.7.2.3). Catalysed by phosphoglycerate kinase: D7D81_05805.
(3) 3-Phospho-D-glyceroyl phosphate => D-Glyceraldehyde 3-phosphate. D-Glyceraldehyde 3-phosphate + Orthophosphate + NAD+ <=> 3-Phospho-D-glyceroyl phosphate + NADH + H+ (R01061, EC 1.2.1.12). Catalysed by glyceraldehyde 3-phosphate dehydrogenase (phosphorylating): gap (D7D81_05800).
(4) D-Glyceraldehyde 3-phosphate <=> Glycerone phosphate (R01015, EC 5.3.1.1). Catalysed by triosephosphate isomerase (TIM): D7D81_05810, D7D81_09215.
(5) D-Glyceraldehyde 3-phosphate + Glycerone phosphate => D-Fructose 1,6-bisphosphate. D-Fructose 1,6-bisphosphate <=> Glycerone phosphate + D-Glyceraldehyde 3-phosphate (R01068, EC 4.1.2.13). Catalysed by fructose-bisphosphate aldolase, class II: D7D81_04510, D7D81_06555, D7D81_07835.
(6) D-Fructose 1,6-bisphosphate => D-Fructose 6-phosphate. D-Fructose 1,6-bisphosphate + H2O <=> D-Fructose 6-phosphate + Orthophosphate (R00762, EC 3.1.3.11). Catalysed by fructose-1,6-bisphosphatase II: glpX (D7D81_06485).
(7) D-Fructose 6-phosphate + D-Glyceraldehyde 3-phosphate <=> D-Erythrose 4-phosphate + D-Xylulose 5-phosphate (R01067, EC 2.2.1.1). Catalysed by transketolase: tkt (D7D81_06610), D7D81_06965, D7D81_06970, D7D81_07030, D7D81_07035, D7D81_09180, D7D81_09185, D7D81_09280, D7D81_09285, D7D81_15175, D7D81_15180, D7D81_19395, D7D81_19400.
(8) D-Erythrose 4-phosphate + Glycerone phosphate => Sedoheptulose 1,7-bisphosphate. Sedoheptulose 1,7-bisphosphate <=> Glycerone phosphate + D-Erythrose 4-phosphate (R01829, EC 4.1.2.13). Catalysed by fructose-bisphosphate aldolase, class II: D7D81_04510, D7D81_06555, D7D81_07835.
(9) From the product of step 7: D-Erythrose 4-phosphate + D-Fructose 6-phosphate => Sedoheptulose 7-phosphate + D-Glyceraldehyde 3-phosphate. Sedoheptulose 7-phosphate + D-Glyceraldehyde 3-phosphate <=> D-Erythrose 4-phosphate + D-Fructose 6-phosphate (R08575, EC 2.2.1.2). Catalysed by transaldolase: fsa (D7D81_00825).
(10) From the product of step 8: Sedoheptulose 1,7-bisphosphate => Sedoheptulose 7-phosphate. Reaction R01845. No gene is listed for this step.
(11) Sedoheptulose 7-phosphate + D-Glyceraldehyde 3-phosphate <=> D-Ribose 5-phosphate + D-Xylulose 5-phosphate (R01641, EC 2.2.1.1). Catalysed by transketolase: tkt, D7D81_06965, D7D81_06970, D7D81_07030, D7D81_07035, D7D81_09180, D7D81_09185, D7D81_09280, D7D81_09285, D7D81_15175, D7D81_15180, D7D81_19395, D7D81_19400.
(12) D-Ribose 5-phosphate <=> D-Ribulose 5-phosphate (R01056, EC 5.3.1.6). Catalysed by ribose 5-phosphate isomerase B: rpiB (D7D81_01065), rpiB (D7D81_03650), rpiB (D7D81_04665), D7D81_05740.
(13) From the product of step 11: D-Xylulose 5-phosphate => D-Ribulose 5-phosphate. D-Ribulose 5-phosphate <=> D-Xylulose 5-phosphate (R01529, EC 5.1.3.1). Catalysed by ribulose-phosphate 3-epimerase: rpe (D7D81_05780), D7D81_11835.
(14) D-Ribulose 5-phosphate => D-Ribulose 1,5-bisphosphate. Reaction R01523. No gene is listed for this step.

## Further reactions
* Pyruvate => Phosphoenolpyruvate. ATP + Pyruvate + Orthophosphate <=> AMP + Phosphoenolpyruvate + Diphosphate (R00206, EC 2.7.9.1). Catalysed by pyruvate, orthophosphate dikinase: D7D81_17285.
* Oxaloacetate => Phosphoenolpyruvate. ATP + Oxaloacetate <=> ADP + Phosphoenolpyruvate + CO2 (R00341, EC 4.1.1.49). Catalysed by phosphoenolpyruvate carboxykinase (ATP): D7D81_17260.
